A KEGG organism pathway
Organism: Xanthomonas oryzae pv. oryzicola BLS256 (Prokaryotes > Bacteria > other Gammaproteobacteria > Xanthomonas)
Derived from the reference map by orthology, which does not show that the pathway is active here.

## Reactions
- Feruloyl-CoA => 4-Hydroxy-3-methoxyphenyl-beta-hydroxypropanoyl-CoA. Feruloyl-CoA + H2O <=> 4-Hydroxy-3-methoxyphenyl-beta-hydroxypropanoyl-CoA (R05772, EC 4.1.2.61). Catalysed by feruloyl-CoA hydratase/lyase: XOC_0934.
- 4-Hydroxy-3-methoxyphenyl-beta-hydroxypropanoyl-CoA <=> 4-Hydroxy-3-methoxy-benzaldehyde + Acetyl-CoA (R05773, EC 4.1.2.61). Catalysed by feruloyl-CoA hydratase/lyase: XOC_0934.

The pathway described above: Biosynthesis of various alkaloids - Xanthomonas oryzae pv. oryzicola BLS256
KEGG pathway xor00996
Class: Metabolism > Biosynthesis of other secondary metabolites
